Map3k7cl
Organism: Rattus norvegicus (translated from human by orthology)
Evidence: text mining, prediction, high-throughput screens or automatic expansion of pathway diagrams; not curated as such by hand
Identifier: A0A0G2K9U9

Text-mined or predicted regulation:
- Transcription factors without a cited paper, each regulates transcription of Map3k7cl: A0A8I5ZMQ8, Egr1, Foxa1, Hnf4a [PAZAR, DoRothEA confidence D]; A6IUK8 [ReMap, DoRothEA confidence D]